# Atrazine degradation - Erwinia pyri
KEGG pathway epi00791
Organism: Erwinia pyri (Prokaryotes > Bacteria > Enterobacteria > Erwinia)
Derived from the reference map by orthology, which does not show that the pathway is active here.
Class: Metabolism > Xenobiotics biodegradation and metabolism

Reactions:
- Urea => Urea-1-carboxylate. ATP + Urea + HCO3- <=> ADP + Orthophosphate + Urea-1-carboxylate (R00774, EC 6.3.4.6). Catalysed by urea/guanidine carboxylase: uca (Q3V30_18080).
- Urea-1-carboxylate => CO2. Urea-1-carboxylate + H2O <=> 2 CO2 + 2 Ammonia (R00005, EC 3.5.1.54). Catalysed by allophanate hydrolase: atzF (Q3V30_18075).
- Biuret => Urea-1-carboxylate. Biuret + H2O <=> Urea-1-carboxylate + Ammonia (R05563, EC 3.5.1.84). Catalysed by biuret amidohydrolase: Q3V30_04775.
- ATP + Guanidine + HCO3- <=> ADP + Orthophosphate + Carboxyguanidine (R13626, EC 6.3.4.26). Catalysed by urea/guanidine carboxylase: uca.
